Glyoxylate and dicarboxylate metabolism in Mycobacterium minnesotense DSM 45633
Subsystem of EMBL GEMs Mycobacterium minnesotense DSM 45633, a genome-scale metabolic model of Mycobacterium minnesotense DSM 45633. It holds 3 reactions and 4 genes.
The model file names no subsystems; reactions are grouped by the subsystem or pathway that their identifiers have in BiGG, VMH, KEGG or MetaCyc, so a group may be only a fragment of its pathway.

1. Glycolate oxidase (GLYCTO1), EC 1.1.3.15
   Glycolate + O2 => Glyoxylate + Hydrogen peroxide  (cytosol)
   Genes: WP_083022418.1 or WP_083027880.1

2. Glyoxylate oxidase (GLXO1)
   Glyoxylate + H2O + NAD+ => 2 H+ + NADH + Oxalate  (cytosol)
   Genes: WP_083022646.1 or WP_083026440.1

3. Serine-glyoxilate aminotransferase (SPT_syn), EC 2.6.1.45
   Glyoxylate + L-Serine <=> Glycine + Hydroxypyruvate  (cytosol)

Genes: WP_083022646.1, WP_083026440.1, WP_083022418.1, WP_083027880.1